Ubiquinone biosynthesis in Phytophthora kernoviae

Class: Cofactor biosynthesis. Proteins placed by automatic annotation (unreviewed entries).

Member: 2-methoxy-6-polyprenyl-1,4-benzoquinol methylase (EC 2.1.1.201). Genes: BBO99_00001917 (A0A3R7I089)
  a 2-methoxy-6-(all-trans-polyprenyl)benzene-1,4-diol + S-adenosyl-L-methionine = a 5-methoxy-2-methyl-3-(all-trans-polyprenyl)benzene-1,4-diol + S-adenosyl-L-homocysteine + H(+) [RHEA:28286]
Member: 3-demethylubiquinol 3-O-methyltransferase (EC 2.1.1.64); polyprenyldihydroxybenzoate methyltransferase (EC 2.1.1.114). Genes: BBO99_00001844 (A0A3R7HM67)
  a 3-demethylubiquinol + S-adenosyl-L-methionine = a ubiquinol + S-adenosyl-L-homocysteine + H(+) [RHEA:44380]
  a 3-demethylubiquinone + S-adenosyl-L-methionine = a ubiquinone + S-adenosyl-L-homocysteine [RHEA:81215]
  a 3,4-dihydroxy-5-(all-trans-polyprenyl)benzoate + S-adenosyl-L-methionine = a 4-hydroxy-3-methoxy-5-(all-trans-polyprenyl)benzoate + S-adenosyl-L-homocysteine + H(+) [RHEA:44452]
Member: 4-hydroxybenzoate polyprenyltransferase (EC 2.5.1.39). Genes: BBO99_00003351 (A0A3R7JVY7)
  an all-trans-polyprenyl diphosphate + 4-hydroxybenzoate = a 4-hydroxy-3-(all-trans-polyprenyl)benzoate + diphosphate [RHEA:44504]
Member: 4-hydroxy-3-methoxy-5-polyprenylbenzoate decarboxylase (EC 4.1.1.130). Genes: BBO99_00008023 (A0A3R7GUR3)
  a 4-hydroxy-3-methoxy-5-(all-trans-polyprenyl)benzoate + H(+) = a 2-methoxy-6-(all-trans-polyprenyl)phenol + CO2 [RHEA:81179]
Member: 4-hydroxy-3-polyprenylbenzoate 5-hydroxylase (EC 1.14.15.45); 2-methoxy-6-polyprenylphenol 4-hydroxylase (EC 1.14.15.46). Genes: BBO99_00004625 (A0A421FKQ5)
  a 4-hydroxy-3-(all-trans-polyprenyl)benzoate + 2 reduced [2Fe-2S]-[ferredoxin] + O2 + 2 H(+) = a 3,4-dihydroxy-5-(all-trans-polyprenyl)benzoate + 2 oxidized [2Fe-2S]-[ferredoxin] + H2O [RHEA:81195]
  a 2-methoxy-6-(all-trans-polyprenyl)phenol + 2 reduced [2Fe-2S]-[ferredoxin] + O2 + 2 H(+) = a 2-methoxy-6-(all-trans-polyprenyl)benzene-1,4-diol + 2 oxidized [2Fe-2S]-[ferredoxin] + H2O [RHEA:81183]
Other members. Genes: BBO99_00009001 (A0A3R7HD50)
